Phenylalanine metabolism in Mycobacteroides immunogenum
Subsystem of 83262.18 (emmamglass/ProbioticsAndWomensHealth), a genome-scale metabolic model of Mycobacteroides immunogenum. It holds 29 reactions and 90 genes.
The model file names no subsystems; reactions are grouped by the subsystem or pathway that their identifiers have in BiGG, VMH, KEGG or MetaCyc, so a group may be only a fragment of its pathway.
Gene identifiers with a prefix, such as miz:BAB75_21930, appear to be sequence matches in KEGG and can belong to other species.

- NADH + O2 + (E)-Cinnamate + H+ => cis-3-(3-Carboxyethenyl)-3,5-cyclohexadiene-1,2-diol + NAD in the cytosol. trans-Cinnamate,NADH:oxygen oxidoreductase (2,3-hydroxylating) (EC 1.14.12.19), encoded by miz:BAB75_21930 or miz:BAB75_00160 or mmal:CKJ54_10365.
- Phenylpyruvate + L-Glutamate <=> L-Phenylalanine + 2-Oxoglutarate in the cytosol. Phenylalanine Transaminase (EC 2.6.1.1, 2.6.1.5, 2.6.1.57), encoded by tts:Ththe16_0341 or miz:BAB75_11620 or miz:BAB75_01335 or miz:BAB75_10370 or miz:BAB75_14465.
- O2 + L-Phenylalanine => H2O + CO2 + 2-Phenylacetamide in the cytosol. L-Phenylalanine:Oxygen Oxidoreductase (Decarboxylating) (EC 1.11.1.21, 1.11.1.7, 1.13.12.9), encoded by miz:BAB75_13320.
- 2-Phenylacetamide + H2O + H+ <=> NH3 + PACT in the cytosol. 2-phenylacetamide amidohydrolase (EC 3.5.1.4), encoded by miz:BAB75_09050 or lagg:B0E33_10030 or miz:BAB75_05345 or fbt:D770_25305 or miz:BAB75_11690 or miz:BAB75_04255 or miz:BAB75_07290 or miz:BAB75_03235 or mvq:MYVA_1393.
- PACT + ATP + CoA => PPi + AMP + 2 H+ + Phenylacetyl-CoA in the cytosol. Phenylacetate-Coa Ligase (EC 6.2.1.30), encoded by dov:DSCO28_35770 or dalk:DSCA_28400 or dwd:DSCW_47150 or srub:C2R22_02285.
- 2 Chinone + Phenylacetyl-CoA + H2O <=> Phenylglyoxylyl-CoA + 2 Quinol in the cytosol. phenylacetyl-CoA:quinone oxidoreductase (EC 1.17.5.1), encoded by eba:ebA5392.
- H2O + Phenylglyoxylyl-CoA => Benzoylformate + CoA + H+ in the cytosol. phenylglyoxylyl-CoA hydrolase (EC 3.1.2.25), encoded by eba:ebA5392.
- H2O + Phenylacetyl-CoA => 2-phenylacetate + CoA + H+ in the cytosol. R09840 (EC 3.1.2.-), encoded by nbr:O3I_016355 or aql:BXU06_01490.
- NADPH + O2 + H+ + Phenylacetyl-CoA => H2O + NADP + 2-(1,2-Epoxy-1,2-dihydrophenyl)acetyl-CoA in the cytosol. Phenylacetyl-Coa:Oxygen Oxidoreductase (1,2-Epoxidizing) (EC 1.14.13.149), encoded by dab:AUC44_01145 or ndk:I601_2864 or npn:JI59_20045 or aeb:C6I20_03080.
- H2O + NAD + alpha-Tolualdehyde <=> NADH + H+ + PACT in the cytosol. Aldehyde Dehydrogenase (Phenylacetaldehyde, Nad) (EC 1.2.1.39, 1.2.1.5), encoded by roa:Pd630_LPD05887.
- H2O + NADP + alpha-Tolualdehyde <=> NADPH + H+ + PACT in the cytosol. Aldehyde:NADP+ oxidoreductase (EC 1.2.1.5), encoded by roa:Pd630_LPD05887.
- (5Z)-7-carboxy-3-oxohept-5-enoyl-CoA + CoA <=> 5-Carboxy-2-pentenoyl-CoA + Acetyl-CoA in the cytosol. 3-oxo-5,6-dehydrosuberyl-CoA thiolase (EC 2.3.1.16), encoded by pzu:PHZ_c1713 or psuu:Psuf_001480 or aalg:AREALGSMS7_02917 or miz:BAB75_17520 or bsol:FSW04_11740.
- NAD + CoA + Acetaldehyde <=> NADH + Acetyl-CoA + H+ in the cytosol. Acetaldehyde Dehydrogenase (Acetylating) (EC 1.2.1.10), encoded by miz:BAB75_03745 or miz:BAB75_13815.
- Acetyl-CoA + Succinyl-CoA <=> 3-Oxoadipyl-CoA + CoA in the cytosol. Succinyl-CoA:acetyl-CoA C-acyltransferase (EC 2.3.1.-, 2.3.1.16, 2.3.1.174), encoded by miz:BAB75_18875 or miz:BAB75_10050 or miz:BAB75_05340 or miz:BAB75_02415.
- NAD + (3S)-3-Hydroxyadipyl-CoA <=> NADH + H+ + 3-Oxoadipyl-CoA in the cytosol. 3-Hydroxyadipyl-Coa Dehydrogenase (EC 1.1.1.157, 1.1.1.35), encoded by miz:BAB75_04755 or ngv:CDO52_07320 or miz:BAB75_04455 or miz:BAB75_23485.
- (3S)-3-Hydroxyadipyl-CoA <=> H2O + 5-Carboxy-2-pentenoyl-CoA in the cytosol. 2,3-Dehydroadipyl-Coa Hydratase (EC 4.2.1.17), encoded by miz:BAB75_25805 or miz:BAB75_06480 or miz:BAB75_05700 or miz:BAB75_23835 or miz:BAB75_16780 or miz:BAB75_22875 or miz:BAB75_06470 or miz:BAB75_05145 or miz:BAB75_03650 or miz:BAB75_08070 or miz:BAB75_04755 or miz:BAB75_27050 or dih:G7047_23800 or miz:BAB75_04680 or miz:BAB75_22735 or miz:BAB75_14815 or dex:HWD60_13890 or miz:BAB75_22025 or ngv:CDO52_07320 or amq:AMETH_3171 or myv:G155_11180 or mmv:MYCMA_2135 or miz:BAB75_17855 or miz:BAB75_26670 or miz:BAB75_04670 or miz:BAB75_25895.
- 2-Oxepin-2(3H)-ylideneacetyl-CoA => 2-(1,2-Epoxy-1,2-dihydrophenyl)acetyl-CoA in the cytosol. 2-(1,2-Epoxy-1,2-Dihydrophenyl)Acetyl-Coa Isomerase (EC 5.3.3.18), encoded by pzu:PHZ_c1713 or psuu:Psuf_001480 or aalg:AREALGSMS7_02917 or miz:BAB75_17520 or bsol:FSW04_11740.
- Caffeoyl-CoA + S-Adenosyl-L-methionine <=> Feruloyl-CoA + S-Adenosyl-homocysteine + H+ in the cytosol. Caffeoyl-CoA O-methyltransferase (EC 2.1.1.104), encoded by mhd:Marky_1547 or rca:Rcas_1933 or nid:NPIRD3C_1475 or kit:CFP65_2063.
- Dihydro-3-coumaric acid + NADH + O2 + H+ => 2,3-Dihydroxyphenylpropanoate + H2O + NAD in the cytosol. 3-(3-Hydroxyphenyl)Propanoate,Nadh:Oxygen Oxidoreductase (2-Hydroxylating) (EC 1.14.13.127), encoded by noa:BKM31_20715 or miz:BAB75_21500 or miz:BAB75_13830 or arh:AHiyo8_50010.
- 3-Coumaric acid + NADH + O2 + H+ => 2,3-dihydroxicinnamic acid + H2O + NAD in the cytosol. (2E)-3-(3-Hydroxyphenyl)Prop-2-Enoate,Nadh:Oxygen Oxidoreductase (2-Hydroxylating) (EC 1.14.13.127), encoded by noa:BKM31_20715 or miz:BAB75_21500 or miz:BAB75_13830 or arh:AHiyo8_50010.
- NADH + H+ + (E)-Cinnamate <=> Phenylpropanoate + NAD in the cytosol. Phenylpropanoate:NAD+ delta2-oxidoreductase (EC 1.3.1.31), encoded by nth:Nther_1022.
- Phenylpropanoate + NADH + O2 + H+ => cis-3-(3-carboxyethyl)-3,5-cyclohexadiene-1,2-diol + NAD in the cytosol. 3-phenylpropanoate,NADH:oxygen oxidoreductase (2,3-hydroxylating) (EC 1.14.12.19), encoded by miz:BAB75_21930 or miz:BAB75_00160 or mmal:CKJ54_10365.
- 2-Hydroxy-6-ketononatrienedioate + H2O => H+ + Fumarate + Oxopent-4-enoate in the cytosol. 2-hydroxy-6-ketononotrienedioate hydrolase (EC 3.7.1.-, 3.7.1.14), encoded by gbr:Gbro_4501.
- Oxopent-4-enoate + H2O <=> 4-Hydroxy-2-oxovalerate in the cytosol. 2-oxopent-4-enoate hydratase (EC 4.2.1.80), encoded by miz:BAB75_03740 or miz:BAB75_13820.
- Pyruvate + Acetaldehyde <=> 4-Hydroxy-2-oxovalerate in the cytosol. 4-Hydroxy-2-Oxopentanoate Pyruvate-Lyase (Acetaldehyde-Forming) (EC 4.1.3.39), encoded by mab:MAB_0626 or miz:BAB75_13810.
- 2-Hydroxy-6-oxonona-2,4-diene-1,9-dioate + H2O => Succinate + H+ + Oxopent-4-enoate in the cytosol. 2-Hydroxy-6-Oxonona-2,4-Diene-1,9-Dioate Succinylhydrolase (EC 3.7.1.-, 3.7.1.14), encoded by gbr:Gbro_4501.
- Hippurate + H2O <=> Glycine + Benzoate in the cytosol. N-Benzoylglycine amidohydrolase (EC 3.5.1.32), encoded by caba:SBC2_45140 or rhr:CKA34_20960.
- Phenethylamine + H2O + O2 => NH3 + H2O2 + alpha-Tolualdehyde in the cytosol. Aminephen-Rxn.P (EC 1.4.3.21, 1.4.3.4, 1.4.3.6), encoded by miz:BAB75_02210 or miz:BAB75_24075 or miz:BAB75_21190.
- alpha-Tolualdehyde + NADH + H+ <=> 2-phenylethanol + NAD in the cytosol. Phenylethylalcohol:NAD+ oxidoreductase (EC 1.1.1.1, 1.1.1.90), encoded by miz:BAB75_20790 or miz:BAB75_24950.

Genes: miz:BAB75_21930, miz:BAB75_00160, mmal:CKJ54_10365, tts:Ththe16_0341, miz:BAB75_11620, miz:BAB75_01335, miz:BAB75_10370, miz:BAB75_14465, pzu:PHZ_c1713, psuu:Psuf_001480, aalg:AREALGSMS7_02917, miz:BAB75_17520, bsol:FSW04_11740, miz:BAB75_03745, miz:BAB75_13815, eba:ebA5392, miz:BAB75_25805, miz:BAB75_06480, miz:BAB75_05700, miz:BAB75_23835, miz:BAB75_16780, miz:BAB75_22875, miz:BAB75_06470, miz:BAB75_05145, miz:BAB75_03650, miz:BAB75_08070, miz:BAB75_04755, miz:BAB75_27050, dih:G7047_23800, miz:BAB75_04680, miz:BAB75_22735, miz:BAB75_14815, dex:HWD60_13890, miz:BAB75_22025, ngv:CDO52_07320, amq:AMETH_3171, myv:G155_11180, mmv:MYCMA_2135, miz:BAB75_17855, miz:BAB75_26670, miz:BAB75_04670, miz:BAB75_25895, miz:BAB75_03740, miz:BAB75_13820, mhd:Marky_1547, rca:Rcas_1933, nid:NPIRD3C_1475, kit:CFP65_2063, nbr:O3I_016355, aql:BXU06_01490, noa:BKM31_20715, miz:BAB75_21500, miz:BAB75_13830, arh:AHiyo8_50010, miz:BAB75_20790, miz:BAB75_24950, dab:AUC44_01145, ndk:I601_2864, npn:JI59_20045, aeb:C6I20_03080, dov:DSCO28_35770, dalk:DSCA_28400, dwd:DSCW_47150, srub:C2R22_02285, miz:BAB75_09050, lagg:B0E33_10030, miz:BAB75_05345, fbt:D770_25305, miz:BAB75_11690, miz:BAB75_04255, miz:BAB75_07290, miz:BAB75_03235, mvq:MYVA_1393, miz:BAB75_18875, miz:BAB75_10050, miz:BAB75_05340, miz:BAB75_02415, nth:Nther_1022, miz:BAB75_04455, miz:BAB75_23485, gbr:Gbro_4501, roa:Pd630_LPD05887, miz:BAB75_13320, mab:MAB_0626, miz:BAB75_13810, caba:SBC2_45140, rhr:CKA34_20960, miz:BAB75_02210, miz:BAB75_24075, miz:BAB75_21190